Photosynthesis > photophosphorylation > photosystem II > photosynthetic acclimation > non-photochemical quenching (NPQ) > qE/qZ-type quenching > regulatory protein (NPQ6)
Glycine max, MapMan bin assignment (MapMan store resource 533)

Identifier: 1.1.1.5.3.1.7
Parent bin: Photosynthesis > photophosphorylation > photosystem II > photosynthetic acclimation > non-photochemical quenching (NPQ) > qE/qZ-type quenching

Genes assigned to this bin (2):
- LOC100807305 (uncharacterized protein ycf20)
- glyma.08g335800
